Pyruvate metabolism in Peptoniphilus timonensis JC401
Subsystem of AGORA2 Peptoniphilus timonensis JC401, a genome-scale metabolic model of Peptoniphilus timonensis JC401, version 2.01. It holds 13 reactions and 13 genes.
Reactions are grouped by the subsystem they have in other AGORA2 strains.

1. Acetyl-CoA:carbon-dioxide ligase (ADP-forming) (ACCOACL), EC 6.4.1.2
   Acetyl-CoA + Carboxybiotin-carboxyl-carrier protein -> Holocarboxylase (biotin covalent bound to Lys residue of apoC) + Malonyl-CoA  (cytoplasm)
   Genes: g.24182.CDS.1708 and g.24182.CDS.1708

2. acetate kinase (ACKr), EC 2.7.2.1
   Acetate + ATP <-> Acetyl phosphate + ADP  (cytoplasm)
   Genes: g.24182.CDS.562

3. phosphotransacetylase (PTAr), EC 2.3.1.8
   Acetyl-CoA + phosphate <-> Acetyl phosphate + CoA  (cytoplasm)
   Genes: g.24182.CDS.1430 or g.24182.CDS.1286

4. alcohol dehydrogenase (butanol) (ALCD4), EC 1.1.1.-
   butanol + NAD+ <-> Butanal + H+ + NADH  (cytoplasm)
   Genes: g.24182.CDS.1610 and unknown gene

5. Lactaldehyde Dehydrogenase (LCADi), EC 1.2.1.22
   H2O + (S)-lactaldehyde + NAD+ -> 2 H+ + L-lactate + NADH  (cytoplasm)
   Genes: g.24182.CDS.1519

6. S lactate acetaldehyde lyase formate forming (LACL)
   L-lactate -> Acetaldehyde + Formate  (cytoplasm)
   Genes: g.24182.CDS.809

7. Methylglyoxal Synthase (MGSA), EC 4.2.3.3
   Dihydroxyacetone phosphate -> methylglyoxal + phosphate  (cytoplasm)
   Genes: g.24182.CDS.1811

8. Lactoylglutathione Lyase (LGTHL), EC 4.4.1.5
   Reduced glutathione + methylglyoxal -> (R)-S-lactoylglutathionate(1-)  (cytoplasm)
   Genes: g.24182.CDS.677

9. Hydroxyacylglutathione Hydrolase (GLYOX), EC 3.1.2.6
   H2O + (R)-S-lactoylglutathionate(1-) -> Reduced glutathione + H+ + D-lactate  (cytoplasm)
   Genes: g.24182.CDS.229 or g.24182.CDS.1642

10. D-Lactate dehydrogenase irreversible (D_LACD), EC 1.1.2.4, 1.1.2.5
   2 Ferricytochrome c + D-lactate -> 2 Ferrocytochrome C + 2 H+ + Pyruvate  (cytoplasm)
   Genes: g.24182.CDS.1129

11. D-Lactate Dehydrogenase (LDH_D), EC 1.1.1.28
   D-lactate + NAD+ <-> H+ + NADH + Pyruvate  (cytoplasm)
   Genes: g.24182.CDS.1129 or g.24182.CDS.1129

12. Pyruvate-flavodoxin oxidoreductase (EC 1.2.7.-) (POR4), EC 1.2.7.1
   Acetyl-CoA + CO2 + Reduced ferredoxin <-> CoA + Oxidized ferredoxin + H+ + Pyruvate  (cytoplasm)
   Genes: g.24182.CDS.945

13. D-lactate dehydrogenase (LDH_D2), EC 1.1.2.4
   D-lactate + Ubiquinone-8 -> Pyruvate + Ubiquinol-8  (cytoplasm)
   Genes: g.24182.CDS.1129

Genes: g.24182.CDS.1708, g.24182.CDS.562, g.24182.CDS.1610, g.24182.CDS.1129, g.24182.CDS.229, g.24182.CDS.1642, g.24182.CDS.809, g.24182.CDS.1519, g.24182.CDS.677, g.24182.CDS.1811, g.24182.CDS.945, g.24182.CDS.1430, g.24182.CDS.1286